A KEGG organism pathway
Organism: Microcebus murinus (gray mouse lemur) (Eukaryotes > Animals > Mammals > Primates)
The steps and any description are KEGG's general ones. This genome's genes are matched to them by orthology.

Reaction sequence 1
1. L-Leucine <=> 4-Methyl-2-oxopentanoate. L-Leucine + 2-Oxoglutarate <=> 4-Methyl-2-oxopentanoate + L-Glutamate (R01090, EC 2.6.1.42). Catalysed by branched-chain amino acid aminotransferase: BCAT1 (105857290), BCAT2 (105865591).
2. 4-Methyl-2-oxopentanoate + Enzyme N6-(lipoyl)lysine => [Dihydrolipoyllysine-residue (2-methylpropanoyl)transferase] S-(3-methylbutanoyl)dihydrolipoyllysine. 4-Methyl-2-oxopentanoate + Thiamin diphosphate <=> 3-Methyl-1-hydroxybutyl-ThPP + CO2 (R07601, EC 1.2.4.4). Catalysed by 2-oxoisovalerate dehydrogenase E1 component subunit alpha: BCKDHA (105869117); 2-oxoisovalerate dehydrogenase E1 component subunit beta: BCKDHB (105873838). Then: 3-Methyl-1-hydroxybutyl-ThPP + Enzyme N6-(lipoyl)lysine <=> [Dihydrolipoyllysine-residue (2-methylpropanoyl)transferase] S-(3-methylbutanoyl)dihydrolipoyllysine + Thiamin diphosphate (R07602, EC 1.2.4.4). Catalysed by 2-oxoisovalerate dehydrogenase E1 component subunit alpha: BCKDHA; 2-oxoisovalerate dehydrogenase E1 component subunit beta: BCKDHB.
3. [Dihydrolipoyllysine-residue (2-methylpropanoyl)transferase] S-(3-methylbutanoyl)dihydrolipoyllysine => 3-Methylbutanoyl-CoA + Enzyme N6-(dihydrolipoyl)lysine. 3-Methylbutanoyl-CoA + Enzyme N6-(dihydrolipoyl)lysine <=> CoA + [Dihydrolipoyllysine-residue (2-methylpropanoyl)transferase] S-(3-methylbutanoyl)dihydrolipoyllysine (R04097, EC 2.3.1.168). Catalysed by 2-oxoisovalerate dehydrogenase E2 component (dihydrolipoyl transacylase): DBT (105862370).
4. Enzyme N6-(dihydrolipoyl)lysine => Enzyme N6-(lipoyl)lysine. Enzyme N6-(dihydrolipoyl)lysine + NAD+ <=> Enzyme N6-(lipoyl)lysine + NADH + H+ (R07618, EC 1.8.1.4). Catalysed by dihydrolipoyl dehydrogenase: DLD (105860915).
5. From the product of step 3: 3-Methylbutanoyl-CoA => 3-Methylcrotonyl-CoA. 3-Methylbutanoyl-CoA + FAD <=> 3-Methylcrotonyl-CoA + FADH2 (R04095, EC 1.3.8.4, 1.3.8.7). Catalysed by acyl-CoA dehydrogenase: ACADM (105884073); isovaleryl-CoA dehydrogenase: IVD (105872442).
6. 3-Methylcrotonyl-CoA => 3-Methylglutaconyl-CoA. ATP + 3-Methylcrotonyl-CoA + HCO3- <=> ADP + Orthophosphate + 3-Methylglutaconyl-CoA (R04138, EC 6.4.1.4). Catalysed by 3-methylcrotonyl-CoA carboxylase alpha subunit: MCCC1 (105855747); 3-methylcrotonyl-CoA carboxylase beta subunit: MCCC2 (105881517).
7. 3-Methylglutaconyl-CoA <=> (S)-3-Hydroxy-3-methylglutaryl-CoA. (S)-3-Hydroxy-3-methylglutaryl-CoA <=> 3-Methylglutaconyl-CoA + H2O (R02085, EC 4.2.1.18). Catalysed by methylglutaconyl-CoA hydratase: AUH (105876184).
8. (S)-3-Hydroxy-3-methylglutaryl-CoA => Acetoacetate. (S)-3-Hydroxy-3-methylglutaryl-CoA <=> Acetyl-CoA + Acetoacetate (R01360, EC 4.1.3.4). Catalysed by hydroxymethylglutaryl-CoA lyase: HMGCL (105863443), HMGCLL1 (105880030).

Reaction sequence 2
1. Propanoyl-CoA => (S)-Methylmalonyl-CoA. ATP + Propanoyl-CoA + HCO3- <=> ADP + Orthophosphate + (S)-Methylmalonyl-CoA (R01859, EC 6.4.1.3). Catalysed by propionyl-CoA carboxylase alpha subunit: PCCA (105864187); propionyl-CoA carboxylase beta subunit: PCCB (105884059).
2. (S)-Methylmalonyl-CoA <=> (R)-Methylmalonyl-CoA. (R)-Methylmalonyl-CoA <=> (S)-Methylmalonyl-CoA (R02765, EC 5.1.99.1). Catalysed by methylmalonyl-CoA/ethylmalonyl-CoA epimerase: MCEE (105871303).
3. (R)-Methylmalonyl-CoA <=> Succinyl-CoA (R00833, EC 5.4.99.2). Catalysed by methylmalonyl-CoA mutase: MMUT (105869194).

Further reactions
3-Methyl-2-oxobutanoic acid + Thiamin diphosphate => 2-Methyl-1-hydroxypropyl-ThPP. 3-Methyl-2-oxobutanoic acid + Thiamin diphosphate <=> 2-Methyl-1-hydroxypropyl-ThPP + CO2 (R07599, EC 1.2.4.4). Catalysed by 2-oxoisovalerate dehydrogenase E1 component subunit alpha: BCKDHA; 2-oxoisovalerate dehydrogenase E1 component subunit beta: BCKDHB.
2-Methyl-1-hydroxypropyl-ThPP + Enzyme N6-(lipoyl)lysine <=> [Dihydrolipoyllysine-residue (2-methylpropanoyl)transferase] S-(2-methylpropanoyl)dihydrolipoyllysine + Thiamin diphosphate (R07600, EC 1.2.4.4). Catalysed by 2-oxoisovalerate dehydrogenase E1 component subunit alpha: BCKDHA; 2-oxoisovalerate dehydrogenase E1 component subunit beta: BCKDHB.
(S)-3-Methyl-2-oxopentanoic acid + Thiamin diphosphate => 2-Methyl-1-hydroxybutyl-ThPP. (S)-3-Methyl-2-oxopentanoic acid + Thiamin diphosphate <=> 2-Methyl-1-hydroxybutyl-ThPP + CO2 (R07603, EC 1.2.4.4). Catalysed by 2-oxoisovalerate dehydrogenase E1 component subunit alpha: BCKDHA; 2-oxoisovalerate dehydrogenase E1 component subunit beta: BCKDHB.
Enzyme N6-(lipoyl)lysine + 2-Methyl-1-hydroxybutyl-ThPP => [Dihydrolipoyllysine-residue (2-methylpropanoyl)transferase] S-(2-methylbutanoyl)dihydrolipoyllysine + Thiamin diphosphate. 2-Methyl-1-hydroxybutyl-ThPP + Enzyme N6-(lipoyl)lysine <=> [Dihydrolipoyllysine-residue (2-methylpropanoyl)transferase] S-(2-methylbutanoyl)dihydrolipoyllysine + Thiamin diphosphate (R07604, EC 1.2.4.4). Catalysed by 2-oxoisovalerate dehydrogenase E1 component subunit alpha: BCKDHA; 2-oxoisovalerate dehydrogenase E1 component subunit beta: BCKDHB.
[Dihydrolipoyllysine-residue (2-methylpropanoyl)transferase] S-(2-methylbutanoyl)dihydrolipoyllysine => (S)-2-Methylbutanoyl-CoA + Enzyme N6-(dihydrolipoyl)lysine. (S)-2-Methylbutanoyl-CoA + Enzyme N6-(dihydrolipoyl)lysine <=> CoA + [Dihydrolipoyllysine-residue (2-methylpropanoyl)transferase] S-(2-methylbutanoyl)dihydrolipoyllysine (R03174, EC 2.3.1.168). Catalysed by 2-oxoisovalerate dehydrogenase E2 component (dihydrolipoyl transacylase): DBT.
(S)-2-Methylbutanoyl-CoA => 2-Methylbut-2-enoyl-CoA. (S)-2-Methylbutanoyl-CoA + Acceptor <=> 2-Methylbut-2-enoyl-CoA + Reduced acceptor (R03172, EC 1.3.8.1, 1.3.8.5, 1.3.8.7). Catalysed by butyryl-CoA dehydrogenase: ACADS (105866975); acyl-CoA dehydrogenase: ACADM; short-chain 2-methylacyl-CoA dehydrogenase: ACADSB (105880343).
2-Methylbut-2-enoyl-CoA => (2S,3S)-3-Hydroxy-2-methylbutanoyl-CoA. (2S,3S)-3-Hydroxy-2-methylbutanoyl-CoA <=> 2-Methylbut-2-enoyl-CoA + H2O (R04204, EC 4.2.1.17). Catalysed by enoyl-CoA hydratase: ECHS1 (105861490); enoyl-CoA hydratase / 3-hydroxyacyl-CoA dehydrogenase / 3,2-trans-enoyl-CoA isomerase: EHHADH (105863069); enoyl-CoA hydratase / long-chain 3-hydroxyacyl-CoA dehydrogenase: HADHA (105884363).
(2S,3S)-3-Hydroxy-2-methylbutanoyl-CoA <=> 2-Methylacetoacetyl-CoA. (2S,3S)-3-Hydroxy-2-methylbutanoyl-CoA + NAD+ <=> 2-Methylacetoacetyl-CoA + NADH + H+ (R04203, EC 1.1.1.178, 1.1.1.35). Catalysed by 3-hydroxyacyl-CoA dehydrogenase: HADH (105872330); enoyl-CoA hydratase / 3-hydroxyacyl-CoA dehydrogenase / 3,2-trans-enoyl-CoA isomerase: EHHADH; 3-hydroxyacyl-CoA dehydrogenase / 3-hydroxy-2-methylbutyryl-CoA dehydrogenase: HSD17B10 (105861240).
2-Methylacetoacetyl-CoA => Propanoyl-CoA + Acetyl-CoA. Propanoyl-CoA + Acetyl-CoA <=> CoA + 2-Methylacetoacetyl-CoA (R00927, EC 2.3.1.16). Catalysed by acetyl-CoA acyltransferase 2: ACAA2 (105874245); acetyl-CoA acyltransferase: HADHB (105884366), 109731342; acetyl-CoA acyltransferase 1: ACAA1 (105866805).
Acetyl-CoA <=> Acetoacetyl-CoA. 2 Acetyl-CoA <=> CoA + Acetoacetyl-CoA (R00238, EC 2.3.1.16, 2.3.1.9). Catalysed by acetyl-CoA C-acetyltransferase: ACAT2 (105868610), ACAT1 (105876115); acetyl-CoA acyltransferase 2: ACAA2; acetyl-CoA acyltransferase: HADHB, 109731342; acetyl-CoA acyltransferase 1: ACAA1.
Acetyl-CoA + Acetoacetyl-CoA => (S)-3-Hydroxy-3-methylglutaryl-CoA. (S)-3-Hydroxy-3-methylglutaryl-CoA + CoA <=> Acetyl-CoA + H2O + Acetoacetyl-CoA (R01978, EC 2.3.3.10). Catalysed by hydroxymethylglutaryl-CoA synthase: HMGCS1 (105867828), HMGCS2 (105869791).
[Dihydrolipoyllysine-residue (2-methylpropanoyl)transferase] S-(2-methylpropanoyl)dihydrolipoyllysine => 2-Methylpropanoyl-CoA + Enzyme N6-(dihydrolipoyl)lysine. 2-Methylpropanoyl-CoA + Enzyme N6-(dihydrolipoyl)lysine <=> CoA + [Dihydrolipoyllysine-residue (2-methylpropanoyl)transferase] S-(2-methylpropanoyl)dihydrolipoyllysine (R02662, EC 2.3.1.168). Catalysed by 2-oxoisovalerate dehydrogenase E2 component (dihydrolipoyl transacylase): DBT.
2-Methylpropanoyl-CoA => 2-Methylprop-2-enoyl-CoA. 2-Methylpropanoyl-CoA + Acceptor <=> 2-Methylprop-2-enoyl-CoA + Reduced acceptor (R02661, EC 1.3.8.1, 1.3.8.5, 1.3.8.7, 1.3.99.-). Catalysed by butyryl-CoA dehydrogenase: ACADS; acyl-CoA dehydrogenase: ACADM; short-chain 2-methylacyl-CoA dehydrogenase: ACADSB; isobutyryl-CoA dehydrogenase: ACAD8 (105857305).
2-Methylprop-2-enoyl-CoA => (S)-3-Hydroxyisobutyryl-CoA. 2-Methylprop-2-enoyl-CoA + H2O <=> (S)-3-Hydroxyisobutyryl-CoA (R04224, EC 4.2.1.17). Catalysed by enoyl-CoA hydratase: ECHS1; enoyl-CoA hydratase / 3-hydroxyacyl-CoA dehydrogenase / 3,2-trans-enoyl-CoA isomerase: EHHADH; enoyl-CoA hydratase / long-chain 3-hydroxyacyl-CoA dehydrogenase: HADHA.
(S)-3-Hydroxyisobutyryl-CoA => (S)-3-Hydroxyisobutyrate. (S)-3-Hydroxyisobutyryl-CoA + H2O <=> CoA + (S)-3-Hydroxyisobutyrate (R05064, EC 3.1.2.4). Catalysed by 3-hydroxyisobutyryl-CoA hydrolase: HIBCH (105877895).
(S)-3-Hydroxyisobutyrate <=> (S)-Methylmalonate semialdehyde. (S)-3-Hydroxyisobutyrate + NAD+ <=> (S)-Methylmalonate semialdehyde + NADH + H+ (R05066, EC 1.1.1.31). Catalysed by 3-hydroxyisobutyrate dehydrogenase: HIBADH (105875933).
(S)-Methylmalonate semialdehyde => Methylmalonate. (S)-Methylmalonate semialdehyde + NAD+ + H2O <=> Methylmalonate + NADH + H+ (R03869, EC 1.2.1.3). Catalysed by aldehyde dehydrogenase (NAD+): ALDH3A2 (105861995), ALDH16A1 (105865608), ALDH1B1 (105873801), ALDH2 (105878686); aldehyde dehydrogenase family 9 member A1: ALDH9A1 (105860496); aldehyde dehydrogenase family 7 member A1: ALDH7A1 (105854886).
Methylmalonate => (R)-Methylmalonyl-CoA. Methylmalonate + CoA + ATP <=> (R)-Methylmalonyl-CoA + AMP + Diphosphate (R03383, EC 6.2.1.-). Catalysed by malonyl-CoA/methylmalonyl-CoA synthetase: ACSF3 (105855877), 105855961.
(S)-Methylmalonate semialdehyde => Methylmalonate. Methylmalonate + Hydrogen peroxide <=> (S)-Methylmalonate semialdehyde + Oxygen + H2O (R03871, EC 1.2.3.1). Catalysed by aldehyde oxidase: 105856978, 105856979, AOX1 (105856981).
3-Methylcrotonyl-CoA <=> 3-Hydroxyisovaleryl-CoA. 3-Hydroxyisovaleryl-CoA <=> 3-Methylcrotonyl-CoA + H2O (R04137, EC 4.2.1.17). Catalysed by enoyl-CoA hydratase: ECHS1; enoyl-CoA hydratase / 3-hydroxyacyl-CoA dehydrogenase / 3,2-trans-enoyl-CoA isomerase: EHHADH; enoyl-CoA hydratase / long-chain 3-hydroxyacyl-CoA dehydrogenase: HADHA.
Acetoacetate <=> Acetoacetyl-CoA. Succinyl-CoA + Acetoacetate <=> Succinate + Acetoacetyl-CoA (R00410, EC 2.8.3.5). Catalysed by 3-oxoacid CoA-transferase: OXCT1 (105878386), OXCT2 (105879539).
Acetoacetate => Acetoacetyl-CoA. ATP + Acetoacetate + CoA <=> AMP + Diphosphate + Acetoacetyl-CoA (R01357, EC 6.2.1.16). Catalysed by acetoacetyl-CoA synthetase: AACS (105880840).
L-Valine <=> 3-Methyl-2-oxobutanoic acid. L-Valine + 2-Oxoglutarate <=> 3-Methyl-2-oxobutanoic acid + L-Glutamate (R01214, EC 2.6.1.42). Catalysed by branched-chain amino acid aminotransferase: BCAT1, BCAT2.
(R)-3-Amino-2-methylpropanoate <=> 2-Methyl-3-oxopropanoate. (R)-3-Amino-2-methylpropanoate + Pyruvate <=> 2-Methyl-3-oxopropanoate + L-Alanine (R02050, EC 2.6.1.40). Catalysed by alanine-glyoxylate transaminase / (R)-3-amino-2-methylpropionate-pyruvate transaminase: AGXT2 (105867781).
2-Methyl-3-oxopropanoate => Propanoyl-CoA. 2-Methyl-3-oxopropanoate + CoA + NAD+ <=> Propanoyl-CoA + CO2 + NADH + H+ (R00922, EC 1.2.1.27). Catalysed by malonate-semialdehyde dehydrogenase (acetylating) / methylmalonate-semialdehyde dehydrogenase: ALDH6A1 (105858572).
L-Isoleucine => (S)-3-Methyl-2-oxopentanoic acid. L-Isoleucine + H2O + Oxygen <=> (S)-3-Methyl-2-oxopentanoic acid + Ammonia + Hydrogen peroxide (R02197, EC 1.4.3.2). Catalysed by L-amino-acid oxidase: IL4I1 (105865621).
L-Isoleucine <=> (S)-3-Methyl-2-oxopentanoic acid. L-Isoleucine + 2-Oxoglutarate <=> (S)-3-Methyl-2-oxopentanoic acid + L-Glutamate (R02199, EC 2.6.1.42). Catalysed by branched-chain amino acid aminotransferase: BCAT1, BCAT2.
L-3-Aminoisobutanoate <=> (S)-Methylmalonate semialdehyde. L-3-Aminoisobutanoate + 2-Oxoglutarate <=> (S)-Methylmalonate semialdehyde + L-Glutamate (R04188, EC 2.6.1.22). Catalysed by 4-aminobutyrate aminotransferase / (S)-3-amino-2-methylpropionate transaminase: ABAT (105882671).

Compounds on the reference map, across all species
Acetyl-CoA; Thiamin diphosphate; Succinyl-CoA; Propanoyl-CoA; L-Leucine; 3-Methyl-2-oxobutanoic acid; Acetoacetate; L-Valine; 4-Methyl-2-oxopentanoate; Acetoacetyl-CoA; 2-Methyl-3-oxopropanoate; (S)-3-Hydroxy-3-methylglutaryl-CoA; L-Isoleucine; 2-Methylpropanoyl-CoA; (S)-3-Methyl-2-oxopentanoic acid; (S)-Methylmalonyl-CoA; (R)-3-Amino-2-methylpropanoate; (R)-Methylmalonyl-CoA; Methylmalonate; 3-Methylbutanoyl-CoA; 3-Methylcrotonyl-CoA; 3-Methylglutaconyl-CoA; L-3-Aminoisobutanoate; 2-Methylacetoacetyl-CoA; 2-Methylbut-2-enoyl-CoA; 2-Methylprop-2-enoyl-CoA; (2S,3S)-3-Hydroxy-2-methylbutanoyl-CoA; Branched chain fatty acid; 3-Hydroxyisovaleryl-CoA; (S)-3-Hydroxyisobutyryl-CoA; (S)-3-Hydroxyisobutyrate; (S)-Methylmalonate semialdehyde; Enzyme N6-(lipoyl)lysine; Enzyme N6-(dihydrolipoyl)lysine; 3-Methyl-1-hydroxybutyl-ThPP; [Dihydrolipoyllysine-residue (2-methylpropanoyl)transferase] S-(3-methylbutanoyl)dihydrolipoyllysine; 2-Methyl-1-hydroxypropyl-ThPP; [Dihydrolipoyllysine-residue (2-methylpropanoyl)transferase] S-(2-methylpropanoyl)dihydrolipoyllysine; 2-Methyl-1-hydroxybutyl-ThPP; [Dihydrolipoyllysine-residue (2-methylpropanoyl)transferase] S-(2-methylbutanoyl)dihydrolipoyllysine; (S)-2-Methylbutanoyl-CoA; 3-Hydroxyisovalerate

The pathway described above: Valine, leucine and isoleucine degradation - Microcebus murinus (gray mouse lemur)
KEGG pathway mmur00280
Class: Metabolism > Amino acid metabolism

Modules complete in this genome
Leucine degradation, leucine => acetoacetate + acetyl-CoA (M00036)
Propanoyl-CoA metabolism, propanoyl-CoA => succinyl-CoA (M00741)

Related pathways
Citrate cycle (TCA cycle); Pyrimidine metabolism; Valine, leucine and isoleucine biosynthesis; Propanoate metabolism; Terpenoid backbone biosynthesis
